One subsystem of Gut microbiome atlas model msp_0848, a genome-scale metabolic model of unclassified Lachnospiraceae (metagenomic species pangenome msp_0848): 4 reactions.
The model file names no subsystems; reactions are grouped by the subsystem or pathway that their identifiers have in BiGG, VMH, KEGG or MetaCyc, so a group may be only a fragment of its pathway.

1. Acetyl-CoA:orthophosphate acetyltransferase, EC 2.3.1.8
   Phosphate + Acetyl-CoA + H+ <=> CoA + Acetylphosphate  (cytosol)

2. ATP:acetate phosphotransferase, EC 2.7.2.1, 2.7.2.15
   ADP + Acetylphosphate => ATP + Acetate + H+  (cytosol)

3. rxn01758
   H2O + NAD + 3-Sulfinoalanine => NADH + H+ + L-Cysteate  (cytosol)

4. (5-Glutamyl)-peptide:amino-acid 5-glutamyltransferase, EC 2.3.2.2
   H+ + Taurine + (5-L-Glutamyl)-peptide <=> 5-Glutamyl-taurine + Peptide  (cytosol)

Subsystem: Taurine and hypotaurine metabolism